Alanine and Aspartate Metabolism in Loktanella atrilutea DSM 29326
Subsystem of EMBL GEMs Loktanella atrilutea DSM 29326, a genome-scale metabolic model of Loktanella atrilutea DSM 29326. It holds 5 reactions and 8 genes.
The model file names no subsystems; reactions are grouped by the subsystem or pathway that their identifiers have in BiGG, VMH, KEGG or MetaCyc, so a group may be only a fragment of its pathway.

reaction | equation | compartment | EC | gene rule | PMID
Alanine racemase | L-Alanine <=> D-Alanine | cytosol | 5.1.1.1 | WP_072855699.1 | -
D-Amino acid dehydrogenase | D-Alanine + FAD + H2O => FADH2 + Ammonium + Pyruvate | cytosol | 1.4.99.1 | WP_072855571.1 | -
E L-alanine-alpha-keto acid aminotransferase | L-Alanine + Oxaloacetate <=> L-Aspartate + Pyruvate | cytosol | 2.6.1.12 | WP_072857642.1 | -
Asparagine synthetase | L-Aspartate + ATP + Ammonium => AMP + L-Asparagine + H+ + Diphosphate | cytosol | 6.3.1.1 | - | -
Aspartate transaminase | 2-Oxoglutarate + L-Aspartate <=> L-Glutamate + Oxaloacetate | cytosol | 2.6.1.1 | WP_072855374.1 or WP_072855435.1 or WP_072855497.1 or WP_072856341.1 or WP_072857251.1 | -

Genes: WP_072855699.1, WP_072855374.1, WP_072855435.1, WP_072855497.1, WP_072856341.1, WP_072857251.1, WP_072857642.1, WP_072855571.1